Organism: Paenirhodobacter hankyongi. Proteins placed by automatic annotation (unreviewed entries).

Sub-pathway: D-glyceraldehyde 3-phosphate and glycerone phosphate from D-glucose
Step 2 of 4: glucose-6-phosphate isomerase (EC 5.3.1.9). Genes: pgi (DYS74_08795, A0A421BR26)
  alpha-D-glucose 6-phosphate = beta-D-fructose 6-phosphate [RHEA:11816]

Sub-pathway: D-glyceraldehyde 3-phosphate from glycerone phosphate
Step 1 of 1: triose-phosphate isomerase (EC 5.3.1.1). Genes: tpiA (DYS74_03750, A0A421BTV7)
  D-glyceraldehyde 3-phosphate = dihydroxyacetone phosphate [RHEA:18585]

Sub-pathway: pyruvate from D-glyceraldehyde 3-phosphate
Step 2 of 5: phosphoglycerate kinase (EC 2.7.2.3). Genes: pgk (DYS74_13285, A0A421BMB2)
  (2R)-3-phosphoglycerate + ATP = (2R)-3-phospho-glyceroyl phosphate + ADP [RHEA:14801]
Step 3 of 5: phosphoglycerate mutase (2,3-diphosphoglycerate-dependent) (EC 5.4.2.11); phosphoglycerate mutase (2,3-diphosphoglycerate-independent) (EC 5.4.2.12). Genes: gpmI (DYS74_03560, A0A421BW45)
  (2R)-2-phosphoglycerate = (2R)-3-phosphoglycerate [RHEA:15901]
Step 4 of 5: phosphopyruvate hydratase (EC 4.2.1.11). Genes: eno (DYS74_13320, A0A421BLV1)
  (2R)-2-phosphoglycerate = phosphoenolpyruvate + H2O [RHEA:10164]
Step 5 of 5: pyruvate kinase (EC 2.7.1.40). Genes: DYS74_05680 (A0A421BSV1), pyk (DYS74_00720, A0A421BX38)
  pyruvate + ATP = phosphoenolpyruvate + ADP + H(+) [RHEA:18157]

Not placed at a step:
Other members. Genes: DYS74_13280 (A0A421BLS0)

Pathway: glycolysis (carbohydrate degradation) in Paenirhodobacter hankyongi.
